Pathway: Glycine, serine and threonine metabolism - Empedobacter haloabium
KEGG pathway ehb00260
Organism: Empedobacter haloabium (Prokaryotes > Bacteria > Betaproteobacteria > unclassified Telluria group)
Derived from the reference map by orthology, which does not show that the pathway is active here.
Class: Metabolism > Amino acid metabolism

Serine is derived from 3-phospho-D-glycerate, an intermediate of glycolysis, and glycine is derived from serine. Threonine is an essential amino acid, which animals cannot synthesize. In bacteria and plants, threonine is derived from aspartate.

[Threonine biosynthesis, aspartate => homoserine => threonine (module M00018, complete in this genome)]
(1) L-Aspartate => 4-Phospho-L-aspartate. ATP + L-Aspartate <=> ADP + 4-Phospho-L-aspartate (R00480, EC 2.7.2.4). Catalysed by aspartate kinase: E7V67_009615.
(2) 4-Phospho-L-aspartate => L-Aspartate 4-semialdehyde. L-Aspartate 4-semialdehyde + Orthophosphate + NADP+ <=> 4-Phospho-L-aspartate + NADPH + H+ (R02291, EC 1.2.1.11). Catalysed by aspartate-semialdehyde dehydrogenase: asd (E7V67_019625).
(3) L-Aspartate 4-semialdehyde <=> L-Homoserine. L-Homoserine + NAD+ <=> L-Aspartate 4-semialdehyde + NADH + H+ (R01773, EC 1.1.1.3). Catalysed by homoserine dehydrogenase: E7V67_019400. Alternatively: L-Homoserine + NADP+ <=> L-Aspartate 4-semialdehyde + NADPH + H+ (R01775, EC 1.1.1.3). Catalysed by homoserine dehydrogenase: E7V67_019400.
(4) L-Homoserine => O-Phospho-L-homoserine. ATP + L-Homoserine <=> ADP + O-Phospho-L-homoserine (R01771, EC 2.7.1.39). Catalysed by homoserine kinase type II: E7V67_003595.
(5) O-Phospho-L-homoserine => L-Threonine. O-Phospho-L-homoserine + H2O <=> L-Threonine + Orthophosphate (R01466, EC 4.2.3.1). Catalysed by threonine synthase: thrC (E7V67_013765), thrC (E7V67_014995).

[Serine biosynthesis, glycerate-3P => serine (module M00020, complete in this genome)]
(1) 3-Phospho-D-glycerate <=> 3-Phosphonooxypyruvate. 3-Phospho-D-glycerate + NAD+ <=> 3-Phosphonooxypyruvate + NADH + H+ (R01513, EC 1.1.1.95). Catalysed by D-3-phosphoglycerate dehydrogenase / 2-oxoglutarate reductase: E7V67_025980.
(2) 3-Phosphonooxypyruvate <=> O-Phospho-L-serine. O-Phospho-L-serine + 2-Oxoglutarate <=> 3-Phosphonooxypyruvate + L-Glutamate (R04173, EC 2.6.1.52). Catalysed by phosphoserine aminotransferase: serC (E7V67_006385).
(3) O-Phospho-L-serine => L-Serine. O-Phospho-L-serine + H2O <=> L-Serine + Orthophosphate (R00582, EC 3.1.3.3). Catalysed by phosphoserine phosphatase: serB (E7V67_012130).

[Glycine cleavage system (module M00621, complete in this genome)]
(1) Glycine + Lipoylprotein <=> [Protein]-S8-aminomethyldihydrolipoyllysine + CO2 (R03425, EC 1.4.4.2). Catalysed by glycine cleavage system P protein (glycine dehydrogenase): gcvP (E7V67_015570).
(2) [Protein]-S8-aminomethyldihydrolipoyllysine + Tetrahydrofolate <=> Dihydrolipoylprotein + 5,10-Methylenetetrahydrofolate + Ammonia (R04125, EC 2.1.2.10). Catalysed by glycine cleavage system T protein (aminomethyltransferase): gcvT (E7V67_015560).
(3) Dihydrolipoylprotein => Lipoylprotein. Dihydrolipoylprotein + NAD+ <=> Lipoylprotein + NADH + H+ (R03815, EC 1.8.1.4). Catalysed by dihydrolipoyl dehydrogenase: lpdA (E7V67_019030), lpdA (E7V67_021325), E7V67_026175.
(4) From the substrate of step 2: Glycine + Tetrahydrofolate => Ammonia + 5,10-Methylenetetrahydrofolate. Glycine + Tetrahydrofolate + NAD+ <=> 5,10-Methylenetetrahydrofolate + Ammonia + CO2 + NADH + H+ (R01221, EC 1.4.1.27). Catalysed by glycine cleavage system P protein (glycine dehydrogenase): gcvP; dihydrolipoyl dehydrogenase: lpdA, E7V67_026175; glycine cleavage system T protein (aminomethyltransferase): gcvT; glycine cleavage system H protein: gcvH (E7V67_015565).

[Cysteine biosynthesis, homocysteine + serine => cysteine (module M00338, complete in this genome)]
(1) L-Serine + L-Homocysteine => L-Cystathionine. L-Serine + L-Homocysteine <=> L-Cystathionine + H2O (R01290, EC 4.2.1.22). Catalysed by cystathionine beta-synthase: E7V67_011660, E7V67_014890.
(2) L-Cystathionine <=> L-Cysteine. L-Cystathionine + H2O <=> L-Cysteine + Ammonia + 2-Oxobutanoate (R01001, EC 4.4.1.1). Catalysed by cystathionine gamma-lyase: E7V67_011655.

[Further reactions]
* Glycine <=> L-Serine. 5,10-Methylenetetrahydrofolate + Glycine + H2O <=> Tetrahydrofolate + L-Serine (R00945, EC 2.1.2.1). Catalysed by glycine hydroxymethyltransferase: glyA (E7V67_007625), glyA (E7V67_015015).
* L-Serine => Pyruvate. L-Serine <=> Pyruvate + Ammonia (R00220, EC 4.3.1.17, 4.3.1.19). Catalysed by L-serine dehydratase: E7V67_013770; threonine dehydratase: ilvA (E7V67_023860).
* L-Threonine <=> Glycine. L-Threonine <=> Glycine + Acetaldehyde (R00751, EC 4.1.2.48). Catalysed by threonine aldolase: ltaE (E7V67_018535).
* Glycine <=> L-2-Amino-3-oxobutanoic acid. Acetyl-CoA + Glycine <=> CoA + L-2-Amino-3-oxobutanoic acid (R00371, EC 2.3.1.29). Catalysed by glycine C-acetyltransferase: kbl (E7V67_013780).
* Glycine <=> L-Allothreonine. L-Allothreonine <=> Glycine + Acetaldehyde (R06171, EC 4.1.2.48). Catalysed by threonine aldolase: ltaE.
* L-Allothreonine => L-2-Amino-3-oxobutanoic acid. L-Allothreonine + NADP+ <=> L-2-Amino-3-oxobutanoic acid + NADPH + H+ (R10851, EC 1.1.1.381). Catalysed by 3-hydroxy acid dehydrogenase / malonic semialdehyde reductase: E7V67_007620.
* L-Threonine => 2-Oxobutanoate. L-Threonine <=> 2-Oxobutanoate + Ammonia (R00996, EC 4.3.1.19). Catalysed by threonine dehydratase: ilvA.
* L-Serine <=> D-Serine (R00589, EC 5.1.1.10). Catalysed by amino-acid racemase: E7V67_007035, E7V67_020290.
* L-Serine => L-Cysteine. L-Serine + Hydrogen sulfide <=> L-Cysteine + H2O (R00891, EC 4.2.1.22). Catalysed by cystathionine beta-synthase: E7V67_011660, E7V67_014890.
* L-Serine => Phosphatidylserine. CDP-diacylglycerol + L-Serine <=> CMP + Phosphatidylserine (R01800, EC 2.7.8.8). Catalysed by CDP-diacylglycerol---serine O-phosphatidyltransferase: pssA (E7V67_018455), pssA (E7V67_025390).
* L-Serine => L-Tryptophan. L-Serine + Indoleglycerol phosphate <=> L-Tryptophan + D-Glyceraldehyde 3-phosphate + H2O (R02722, EC 4.2.1.20). Catalysed by tryptophan synthase alpha chain: trpA (E7V67_019595); tryptophan synthase beta chain: trpB (E7V67_019600).
* D-Glycerate <=> Hydroxypyruvate. D-Glycerate + NAD+ <=> Hydroxypyruvate + NADH + H+ (R01388, EC 1.1.1.29, 1.1.1.81). Catalysed by glycerate dehydrogenase: E7V67_010575; glyoxylate/hydroxypyruvate reductase: E7V67_026610.
* D-Glycerate <=> Hydroxypyruvate. D-Glycerate + NADP+ <=> Hydroxypyruvate + NADPH + H+ (R01392, EC 1.1.1.79, 1.1.1.81). Catalysed by glyoxylate/hydroxypyruvate reductase: E7V67_026610.
* D-Glycerate => 2-Phospho-D-glycerate. D-Glycerate + ATP <=> 2-Phospho-D-glycerate + ADP (R08572, EC 2.7.1.165). Catalysed by glycerate 2-kinase: E7V67_020005.
* 2-Phospho-D-glycerate <=> 3-Phospho-D-glycerate (R01518, EC 5.4.2.11). Catalysed by 2,3-bisphosphoglycerate-dependent phosphoglycerate mutase: gpmA (E7V67_025060); 2,3-bisphosphoglycerate-dependent phosphoglycerate mutase: E7V67_003460.

[Compounds on the reference map, across all species]
CO2; Ammonia; Pyruvate; Glycine; Glyoxylate; L-Aspartate; L-Serine; L-Tryptophan; L-Cysteine; Tetrahydrofolate; 2-Oxobutanoate; Choline; 5,10-Methylenetetrahydrofolate; Hydroxypyruvate; L-Threonine; 3-Phospho-D-glycerate; Sarcosine; D-Glycerate; L-Homoserine; Creatine; 5-Aminolevulinate; L-Aspartate 4-semialdehyde; Methylglyoxal; Betaine aldehyde; Guanidinoacetate; 2-Phospho-D-glycerate; Betaine; D-Serine; 1,3-Diaminopropane; O-Phospho-L-serine; N,N-Dimethylglycine; O-Phospho-L-homoserine; [Protein]-S8-aminomethyldihydrolipoyllysine; Aminoacetone; Lipoylprotein; L-Cystathionine; Phosphatidylserine; Dihydrolipoylprotein; 4-Phospho-L-aspartate; (R)-1-Aminopropan-2-ol; 3-Phosphonooxypyruvate; L-2,4-Diaminobutanoate; L-2-Amino-3-oxobutanoic acid; L-Allothreonine; Ectoine; N(gamma)-Acetyldiaminobutyrate; 5-Hydroxyectoine; N(alpha)-Acetyl-L-2,4-diaminobutyrate

[Modules complete in this genome]
* Serine biosynthesis, glycerate-3P => serine (M00020)
* Cysteine biosynthesis, homocysteine + serine => cysteine (M00338)
* Threonine biosynthesis, aspartate => homoserine => threonine (M00018)
* Glycine cleavage system (M00621)

[Related pathways]
* Glycolysis / Gluconeogenesis; Citrate cycle (TCA cycle); Purine metabolism; Alanine, aspartate and glutamate metabolism; Cysteine and methionine metabolism; Valine, leucine and isoleucine biosynthesis; Lysine biosynthesis; Arginine and proline metabolism; Cyanoamino acid metabolism; D-Amino acid metabolism; Glycerophospholipid metabolism; Sphingolipid metabolism; Pyruvate metabolism; Glyoxylate and dicarboxylate metabolism; Propanoate metabolism; Methane metabolism; Porphyrin metabolism; Sulfur metabolism
